A KEGG organism pathway
Organism: Leifsonia xyli subsp. xyli CTCB07 (Prokaryotes > Bacteria > Actinomycetota > Leifsonia)
The steps and any description are KEGG's general ones. This genome's genes are matched to them by orthology.

Reaction sequence 1
Step 1: alpha-D-Glucose => alpha-D-Glucose 6-phosphate. ATP + alpha-D-Glucose <=> ADP + alpha-D-Glucose 6-phosphate (R01786, EC 2.7.1.2). Catalysed by glucokinase: glkA (Lxx15430), Lxx19310. Alternatively: Polyphosphate + alpha-D-Glucose <=> Polyphosphate + alpha-D-Glucose 6-phosphate (R02189, EC 2.7.1.63). Catalysed by polyphosphate glucokinase: glk (Lxx09960).
Step 2: alpha-D-Glucose 6-phosphate <=> D-Fructose 6-phosphate (R13199, EC 5.3.1.9). Catalysed by glucose-6-phosphate isomerase: pgiA (Lxx11600).
Step 3: D-Fructose 6-phosphate => D-Fructose 1,6-bisphosphate. ATP + D-Fructose 6-phosphate <=> ADP + D-Fructose 1,6-bisphosphate (R00756, EC 2.7.1.11). Catalysed by ATP-dependent phosphofructokinase / diphosphate-dependent phosphofructokinase: pfkA (Lxx07530).
Step 4: D-Fructose 1,6-bisphosphate <=> Glycerone phosphate + D-Glyceraldehyde 3-phosphate (R01068, EC 4.1.2.13). Catalysed by fructose-bisphosphate aldolase, class II: fba (Lxx16680), agaY (Lxx19340).
Step 5: Glycerone phosphate <=> D-Glyceraldehyde 3-phosphate. D-Glyceraldehyde 3-phosphate <=> Glycerone phosphate (R01015, EC 5.3.1.1). Catalysed by triosephosphate isomerase (TIM): tpiA (Lxx11540).
Step 6: D-Glyceraldehyde 3-phosphate <=> 3-Phospho-D-glyceroyl phosphate. D-Glyceraldehyde 3-phosphate + Orthophosphate + NAD+ <=> 3-Phospho-D-glyceroyl phosphate + NADH + H+ (R01061, EC 1.2.1.12). Catalysed by glyceraldehyde 3-phosphate dehydrogenase (phosphorylating): gap (Lxx11520).
Step 7: 3-Phospho-D-glyceroyl phosphate <=> 3-Phospho-D-glycerate. ATP + 3-Phospho-D-glycerate <=> ADP + 3-Phospho-D-glyceroyl phosphate (R01512, EC 2.7.2.3). Catalysed by phosphoglycerate kinase: Lxx11530.
Step 8: 3-Phospho-D-glycerate <=> 2-Phospho-D-glycerate. 2-Phospho-D-glycerate <=> 3-Phospho-D-glycerate (R01518, EC 5.4.2.11). Catalysed by 2,3-bisphosphoglycerate-dependent phosphoglycerate mutase: gpm (Lxx18320).
Step 9: 2-Phospho-D-glycerate <=> Phosphoenolpyruvate. 2-Phospho-D-glycerate <=> Phosphoenolpyruvate + H2O (R00658, EC 4.2.1.11). Catalysed by enolase 1/2/3: eno (Lxx17200).
Step 10: Phosphoenolpyruvate => Pyruvate. ATP + Pyruvate <=> ADP + Phosphoenolpyruvate (R00200, EC 2.7.1.40). Catalysed by pyruvate kinase: pyk (Lxx11340).

Reaction sequence 2
Step 1: Oxaloacetate => Phosphoenolpyruvate. GTP + Oxaloacetate <=> GDP + Phosphoenolpyruvate + CO2 (R00431, EC 4.1.1.32). Catalysed by phosphoenolpyruvate carboxykinase (GTP): pckG (Lxx04240). Alternatively: ITP + Oxaloacetate <=> IDP + Phosphoenolpyruvate + CO2 (R00726, EC 4.1.1.32). Catalysed by phosphoenolpyruvate carboxykinase (GTP): pckG.
Step 2: Phosphoenolpyruvate <=> 2-Phospho-D-glycerate. Reaction R00658 (eno), as in step 9 of reaction sequence 1.
Step 3: 2-Phospho-D-glycerate <=> 3-Phospho-D-glycerate. Reaction R01518 (gpm), as in step 8 of reaction sequence 1.
Step 4: 3-Phospho-D-glycerate <=> 3-Phospho-D-glyceroyl phosphate. Reaction R01512 (Lxx11530), as in step 7 of reaction sequence 1.
Step 5: 3-Phospho-D-glyceroyl phosphate <=> D-Glyceraldehyde 3-phosphate. Reaction R01061 (gap), as in step 6 of reaction sequence 1.
Step 6: D-Glyceraldehyde 3-phosphate <=> Glycerone phosphate. Reaction R01015 (tpiA), as in step 5 of reaction sequence 1.
Step 7: Glycerone phosphate + D-Glyceraldehyde 3-phosphate <=> D-Fructose 1,6-bisphosphate. Reaction R01068 (fba, agaY), as in step 4 of reaction sequence 1.
Step 8: D-Fructose 1,6-bisphosphate => D-Fructose 6-phosphate. D-Fructose 1,6-bisphosphate + H2O <=> D-Fructose 6-phosphate + Orthophosphate (R00762, EC 3.1.3.11). Catalysed by fructose-1,6-bisphosphatase II: Lxx16670.

Reaction sequence 3
Step 1: Pyruvate + Thiamin diphosphate => 2-(alpha-Hydroxyethyl)thiamine diphosphate. Pyruvate + Thiamin diphosphate <=> 2-(alpha-Hydroxyethyl)thiamine diphosphate + CO2 (R00014, EC 1.2.4.1). Catalysed by pyruvate dehydrogenase E1 component: aceE (Lxx12700).
Step 2: 2-(alpha-Hydroxyethyl)thiamine diphosphate + Enzyme N6-(lipoyl)lysine <=> [Dihydrolipoyllysine-residue acetyltransferase] S-acetyldihydrolipoyllysine + Thiamin diphosphate (R03270, EC 1.2.4.1). Catalysed by pyruvate dehydrogenase E1 component: aceE.
Step 3: [Dihydrolipoyllysine-residue acetyltransferase] S-acetyldihydrolipoyllysine <=> Acetyl-CoA + Enzyme N6-(dihydrolipoyl)lysine. Acetyl-CoA + Enzyme N6-(dihydrolipoyl)lysine <=> CoA + [Dihydrolipoyllysine-residue acetyltransferase] S-acetyldihydrolipoyllysine (R02569, EC 2.3.1.12). Catalysed by pyruvate dehydrogenase E2 component (dihydrolipoyllysine-residue acetyltransferase): pdhB (Lxx10140).
  Alternative to steps 1-3: Pyruvate => Acetyl-CoA. Pyruvate + CoA + NAD+ <=> Acetyl-CoA + CO2 + NADH + H+ (R00209, EC 1.2.1.104). Catalysed by pyruvate dehydrogenase E1 component: aceE; dihydrolipoyl dehydrogenase: Lxx10150; pyruvate dehydrogenase E2 component (dihydrolipoyllysine-residue acetyltransferase): pdhB.
Step 4: Enzyme N6-(dihydrolipoyl)lysine <=> Enzyme N6-(lipoyl)lysine. Enzyme N6-(dihydrolipoyl)lysine + NAD+ <=> Enzyme N6-(lipoyl)lysine + NADH + H+ (R07618, EC 1.8.1.4). Catalysed by dihydrolipoyl dehydrogenase: Lxx10150.

Further reactions
  beta-D-Glucose => beta-D-Glucose 6-phosphate. ATP + beta-D-Glucose <=> ADP + beta-D-Glucose 6-phosphate (R01600, EC 2.7.1.2). Catalysed by glucokinase: glkA, Lxx19310.
  beta-D-Glucose => beta-D-Glucose 6-phosphate. Polyphosphate + beta-D-Glucose <=> Polyphosphate + beta-D-Glucose 6-phosphate (R02187, EC 2.7.1.63). Catalysed by polyphosphate glucokinase: glk.
  alpha-D-Glucose 6-phosphate <=> beta-D-Glucose 6-phosphate (R02739, EC 5.3.1.9). Catalysed by glucose-6-phosphate isomerase: pgiA.
  alpha-D-Glucose 6-phosphate <=> beta-D-Fructose 6-phosphate (R02740, EC 5.3.1.9). Catalysed by glucose-6-phosphate isomerase: pgiA.
  D-Fructose 6-phosphate <=> D-Fructose 1,6-bisphosphate. Diphosphate + D-Fructose 6-phosphate <=> Orthophosphate + D-Fructose 1,6-bisphosphate (R00764, EC 2.7.1.90). Catalysed by ATP-dependent phosphofructokinase / diphosphate-dependent phosphofructokinase: pfkA.
  Acetaldehyde <=> Acetate. Acetaldehyde + NADP+ + H2O <=> Acetate + NADPH + H+ (R00711, EC 1.2.1.-). Catalysed by aldehyde dehydrogenase: aldA (Lxx22600).
  Ethanol <=> Acetaldehyde. Ethanol + NAD+ <=> Acetaldehyde + NADH + H+ (R00754, EC 1.1.1.1). Catalysed by alcohol dehydrogenase, propanol-preferring: adh (Lxx22610).
  D-Glucose 1-phosphate => alpha-D-Glucose. D-Glucose 1-phosphate + H2O <=> alpha-D-Glucose + Orthophosphate (R00947, EC 3.1.3.10). Catalysed by glucose-1-phosphatase: Lxx06960.
  D-Glucose 1-phosphate <=> alpha-D-Glucose 6-phosphate (R00959, EC 5.4.2.2). Catalysed by phosphoglucomutase: pgm (Lxx02380).

Compounds on the reference map, across all species
Pyruvate; Acetyl-CoA; D-Glucose; Acetate; Oxaloacetate; Thiamin diphosphate; Phosphoenolpyruvate; Acetaldehyde; D-Fructose 6-phosphate; D-Glucose 1-phosphate; Glycerone phosphate; D-Glyceraldehyde 3-phosphate; (S)-Lactate; 3-Phospho-D-glycerate; beta-D-Glucose; 3-Phospho-D-glyceroyl phosphate; alpha-D-Glucose; D-Fructose 1,6-bisphosphate; Ethanol; 2-Phospho-D-glycerate; alpha-D-Glucose 6-phosphate; 2,3-Bisphospho-D-glycerate; beta-D-Glucose 6-phosphate; Salicin; 2-(alpha-Hydroxyethyl)thiamine diphosphate; Arbutin; Arbutin 6-phosphate; Salicin 6-phosphate; Enzyme N6-(lipoyl)lysine; Enzyme N6-(dihydrolipoyl)lysine; [Dihydrolipoyllysine-residue acetyltransferase] S-acetyldihydrolipoyllysine

Name of this pathway: Glycolysis / Gluconeogenesis - Leifsonia xyli subsp. xyli CTCB07
KEGG pathway lxx00010
Class: Metabolism > Carbohydrate metabolism

Glycolysis is the process of converting glucose into pyruvate and generating small amounts of ATP (energy) and NADH (reducing power). It is a central pathway that produces important precursor metabolites: six-carbon compounds of glucose-6P and fructose-6P and three-carbon compounds of glycerone-P, glyceraldehyde-3P, glycerate-3P, phosphoenolpyruvate, and pyruvate. Acetyl-CoA, another important precursor metabolite, is produced by oxidative decarboxylation of pyruvate. When the enzyme genes of this pathway are examined in completely sequenced genomes, the reaction steps of three-carbon compounds from glycerone-P to pyruvate form a conserved core module, which is found in almost all organisms and which sometimes contains operon structures in bacterial genomes. Gluconeogenesis is a synthesis pathway of glucose from noncarbohydrate precursors. It is essentially a reversal of glycolysis with minor variations of alternative paths.

Modules complete in this genome
  Glycolysis, core module involving three-carbon compounds (M00002)
  Gluconeogenesis, oxaloacetate => fructose-6P (M00003)
  Glycolysis (Embden-Meyerhof pathway), glucose => pyruvate (M00001)
  Pyruvate oxidation, pyruvate => acetyl-CoA (M00307)

Related pathways
  Citrate cycle (TCA cycle); Pentose phosphate pathway; Starch and sucrose metabolism; Pyruvate metabolism; Propanoate metabolism; Carbon fixation by Calvin cycle
